Regulon: LOC_Os05g33810 targets
Species: Oryza sativa Japonica Group
Database: PlantRegMap
Family: SBP
Method: promoter motif matches that lie in conserved elements or pass the FunTFBS conservation filter

Targets with a functional binding site (FunTFBS) (6):
LOC_Os03g05570, LOC_Os03g58510, LOC_Os03g60340, LOC_Os03g62400, LOC_Os04g04790, LOC_Os08g15970

Targets with a motif in a conserved element (64):
LOC_Os01g49270, LOC_Os02g15740, LOC_Os09g38050, LOC_Os05g11700, LOC_Os12g09660, LOC_Os05g05190, LOC_Os06g08220, LOC_Os05g07920, LOC_Os02g41460, LOC_Os07g32570, LOC_Os10g22850, LOC_Os06g12370, LOC_Os03g17634, LOC_Os01g04910, LOC_Os06g11500, LOC_Os01g65600, LOC_Os04g18650, LOC_Os01g56870, LOC_Os05g44760, LOC_Os01g47290, LOC_Os02g50450, LOC_Os03g44870, LOC_Os02g50580, LOC_Os07g39710, LOC_Os10g26610,
LOC_Os02g18830, LOC_Os03g17660, LOC_Os05g02490, LOC_Os04g32380, LOC_Os07g38090, LOC_Os08g44520, LOC_Os08g06070, LOC_Os08g43320, LOC_Os04g49560, LOC_Os03g12550, LOC_Os01g56860, LOC_Os01g07070, LOC_Os09g29960, LOC_Os02g53340, LOC_Os05g06390, LOC_Os07g03160, LOC_Os04g52500, LOC_Os03g10270, LOC_Os03g56740, LOC_Os01g64590, LOC_Os02g33720, LOC_Os04g38740, LOC_Os11g01880, LOC_Os01g70780, LOC_Os05g39910,
LOC_Os03g20390, LOC_Os12g34330, LOC_Os05g50020, LOC_Os03g60520, LOC_Os01g61210, LOC_Os06g08960, LOC_Os05g02870, LOC_Os06g06170, LOC_Os07g10610, LOC_Os06g42730, LOC_Os02g32520, LOC_Os04g34940, LOC_Os01g42040, LOC_Os04g52240
